Organism: Cucumis sativus L.
Source: MapMan bin assignment (PLAZA 5.0)

Genes assigned to this bin (2):
- CsaV3_4G007310
- CsaV3_4G007320

MapMan bin: External stimuli response > light > red/far red light > transcriptional regulator (FRS)
Identifier: 26.1.1.6
Parent bin: External stimuli response > light > red/far red light
